Organism: Acer truncatum
Source: MapMan bin assignment (PLAZA 5.0)

Genes assigned to this bin (1):
- Atru.chr2.2008

MapMan bin: Redox homeostasis > tocopherol biosynthesis > phytyl-phosphate kinase (VTE6)
Identifier: 10.6.8
Parent bin: Redox homeostasis > tocopherol biosynthesis
